One subsystem of AGORA2 Enterococcus faecalis ERR1203927, a genome-scale metabolic model of Enterococcus faecalis ERR1203927, version 2.01: 3 reactions and 2 genes.

- 2-phosphonatoglycolate(3-) + H2O → glycolate + phosphate in the cytosol. Phosphoglycolate Phosphatase (EC 3.1.3.18), encoded by ERR1203927.contigs.RAST.CDS.900. MetaNetX MNXR4193.
- 2-Hydroxy-3-oxopropanoate + H+ + NADH → D-glycerate + NAD+ in the cytosol. tartronate semialdehyde reductase irreversible, encoded by ERR1203927.contigs.RAST.CDS.199.
- 2-Hydroxy-3-oxopropanoate + H+ + NADPH ⇌ D-glycerate + NADP+ in the cytosol. tartronate semialdehyde reductase, NADP (EC 1.1.1.60), encoded by ERR1203927.contigs.RAST.CDS.199. MetaNetX MNXR6034.

Subsystem: Glyoxylate and dicarboxylate metabolism